A KEGG organism pathway
Organism: Podospora pseudopauciseta (Eukaryotes > Fungi > Ascomycetes > Sordariomycetes)
Genes are placed on KEGG's reference pathway by orthology. The organism may not use every step.
Only part of this genome's gene assignments is listed here.

Reaction sequence 1
1. Sulfate <=> Adenylyl sulfate. ATP + Sulfate <=> Diphosphate + Adenylyl sulfate (R00529, EC 2.7.7.4). Catalysed by sulfate adenylyltransferase: MET3 (QC763_120270).
2. Adenylyl sulfate => 3'-Phosphoadenylyl sulfate. ATP + Adenylyl sulfate <=> ADP + 3'-Phosphoadenylyl sulfate (R00509, EC 2.7.1.25). Catalysed by adenylylsulfate kinase: MET14 (QC763_112790).
3. 3'-Phosphoadenylyl sulfate => Sulfite. Thioredoxin + 3'-Phosphoadenylyl sulfate <=> Thioredoxin disulfide + Sulfite + Adenosine 3',5'-bisphosphate (R02021, EC 1.8.4.8). Catalysed by phosphoadenosine phosphosulfate reductase: MET16 (QC763_119700).
4. Sulfite <=> Hydrogen sulfide. Hydrogen sulfide + 3 NADP+ + 3 H2O <=> Sulfite + 3 NADPH + 3 H+ (R00858, EC 1.8.1.2). Catalysed by sulfite reductase (NADPH) flavoprotein alpha-component: MET10 (QC763_406360); sulfite reductase (NADPH) hemoprotein beta-component: MET5 (QC763_124300).

Further reactions
- O-Acetyl-L-serine + Hydrogen sulfide => L-Cysteine. O-Acetyl-L-serine + Hydrogen sulfide <=> L-Cysteine + Acetate (R00897, EC 2.5.1.47). Catalysed by cysteine synthase: cys12 (QC763_111170), CYS17 (QC763_709830); O-acetylhomoserine/O-acetylserine sulfhydrylase: MET15 (QC763_306930).
- Sulfate <=> Adenylyl sulfate. ADP + Sulfate <=> Orthophosphate + Adenylyl sulfate (R00530, EC 2.7.7.5). Catalysed by sulfate adenylyltransferase (ADP) / ATP adenylyltransferase: APA2 (QC763_703650).
- 3'-Phosphoadenylyl sulfate => Adenylyl sulfate. 3'-Phosphoadenylyl sulfate + H2O <=> Adenylyl sulfate + Orthophosphate (R00508, EC 3.1.3.7). Catalysed by 3'(2'), 5'-bisphosphate nucleotidase: MET22 (QC763_407120), QC763_501490, QC763_611750.
- O-Succinyl-L-homoserine + Hydrogen sulfide => Succinate + L-Homocysteine. O-Succinyl-L-homoserine + Hydrogen sulfide <=> L-Homocysteine + Succinate (R01288, EC 2.5.1.48). Catalysed by cystathionine gamma-synthase: QC763_106770, QC763_507270.

Name of this pathway: Sulfur metabolism - Podospora pseudopauciseta
KEGG pathway ppsp00920
Class: Metabolism > Energy metabolism

Modules complete in this genome
- Assimilatory sulfate reduction, sulfate => H2S (M00176)
